A KEGG organism pathway
Organism: Achromobacter denitrificans (Prokaryotes > Bacteria > Betaproteobacteria > Achromobacter)
The steps and any description are KEGG's general ones. This genome's genes are matched to them by orthology.

[Reaction sequence 1 (genes listed for only part of it)]
(1) L-Tryptophan => L-Formylkynurenine. L-Tryptophan + Oxygen <=> L-Formylkynurenine (R00678, EC 1.13.11.11). Catalysed by tryptophan 2,3-dioxygenase: APT56_07815.
(2) L-Formylkynurenine => L-Kynurenine. L-Formylkynurenine + H2O <=> Formate + L-Kynurenine (R01959, EC 3.5.1.9). Catalysed by arylformamidase: APT56_07820.
(3) L-Kynurenine => 3-Hydroxy-L-kynurenine. Reaction R01960. No gene is listed for this step.
(4) 3-Hydroxy-L-kynurenine => 3-Hydroxyanthranilate. 3-Hydroxy-L-kynurenine + H2O <=> 3-Hydroxyanthranilate + L-Alanine (R02668, EC 3.7.1.3). Catalysed by kynureninase: APT56_23240.
(5) 3-Hydroxyanthranilate => 2-Amino-3-carboxymuconate semialdehyde. 3-Hydroxyanthranilate + Oxygen <=> 2-Amino-3-carboxymuconate semialdehyde (R02665, EC 1.13.11.6). Catalysed by 3-hydroxyanthranilate 3,4-dioxygenase: APT56_24295.
(6) 2-Amino-3-carboxymuconate semialdehyde => 2-Aminomuconate semialdehyde. 2-Amino-3-carboxymuconate semialdehyde <=> 2-Aminomuconate semialdehyde + CO2 (R04323, EC 4.1.1.45). Catalysed by aminocarboxymuconate-semialdehyde decarboxylase: APT56_24300.
(7) 2-Aminomuconate semialdehyde => 2-Aminomuconate. 2-Aminomuconate semialdehyde + NAD+ + H2O <=> 2-Aminomuconate + H+ + NADH (R03889, EC 1.2.1.32). Catalysed by aminomuconate-semialdehyde/2-hydroxymuconate-6-semialdehyde dehydrogenase: APT56_24280.

[Further reactions]
3-Hydroxyanthranilate => Cinnavalininate. 2 3-Hydroxyanthranilate + 4 Oxygen <=> Cinnavalininate + 2 Superoxide + 2 Hydrogen peroxide + 2 H+ (R02670, EC 1.11.1.6). Catalysed by catalase: APT56_00265, APT56_13765.
Indole-3-acetaldehyde => Indole-3-acetate. Indole-3-acetaldehyde + NAD+ + H2O <=> Indole-3-acetate + NADH + H+ (R02678, EC 1.2.1.3). Catalysed by aldehyde dehydrogenase (NAD+): APT56_11500.
(Indol-3-yl)acetamide => Indole-3-acetate. (Indol-3-yl)acetamide + H2O <=> Indole-3-acetate + Ammonia (R03096, EC 3.5.1.4, 3.5.1.-). Catalysed by amidase: APT56_09010, APT56_16490, APT56_16795, APT56_21530, APT56_22325; indoleacetamide hydrolase: APT56_02745.
3-Indoleacetonitrile => Indole-3-acetate. 3-Indoleacetonitrile + 2 H2O <=> Indole-3-acetate + Ammonia (R03093, EC 3.5.5.1). Catalysed by nitrilase: APT56_02415, APT56_05965.
L-Formylkynurenine => Formylanthranilate. L-Formylkynurenine + H2O <=> Formylanthranilate + L-Alanine (R03936, EC 3.7.1.3). Catalysed by kynureninase: APT56_23240.
Formylanthranilate => Anthranilate. Formylanthranilate + H2O <=> Formate + Anthranilate (R00988, EC 3.5.1.9). Catalysed by arylformamidase: APT56_07820.
L-Kynurenine => Anthranilate. L-Kynurenine + H2O <=> Anthranilate + L-Alanine (R00987, EC 3.7.1.3). Catalysed by kynureninase: APT56_23240.
2-Oxoadipate => Glutaryl-CoA. 2-Oxoadipate + CoA + NAD+ <=> Glutaryl-CoA + CO2 + NADH + H+ (R01933, EC 1.2.1.-). Catalysed by dihydrolipoyl dehydrogenase: APT56_07250, APT56_11580, APT56_11845, APT56_15120, APT56_25880; 2-oxoglutarate dehydrogenase E2 component (dihydrolipoamide succinyltransferase): APT56_07245.
Glutaryl-CoA => Crotonoyl-CoA. Glutaryl-CoA + Electron-transferring flavoprotein <=> Crotonoyl-CoA + Reduced electron-transferring flavoprotein + CO2 (R02488, EC 1.3.8.6). Catalysed by glutaryl-CoA dehydrogenase: APT56_22145.
Crotonoyl-CoA => (S)-3-Hydroxybutanoyl-CoA. (S)-3-Hydroxybutanoyl-CoA <=> Crotonoyl-CoA + H2O (R03026, EC 4.2.1.17). Catalysed by enoyl-CoA hydratase: APT56_02135; 3-hydroxyacyl-CoA dehydrogenase / enoyl-CoA hydratase / 3-hydroxybutyryl-CoA epimerase: APT56_20015.
(S)-3-Hydroxybutanoyl-CoA => Acetoacetyl-CoA. (S)-3-Hydroxybutanoyl-CoA + NAD+ <=> Acetoacetyl-CoA + NADH + H+ (R01975, EC 1.1.1.35). Catalysed by 3-hydroxyacyl-CoA dehydrogenase / enoyl-CoA hydratase / 3-hydroxybutyryl-CoA epimerase: APT56_20015.
Acetoacetyl-CoA => Acetyl-CoA. 2 Acetyl-CoA <=> CoA + Acetoacetyl-CoA (R00238, EC 2.3.1.9). Catalysed by acetyl-CoA C-acetyltransferase: APT56_00825, APT56_11300, APT56_19020, APT56_19055, APT56_20010, APT56_21335.
2-Aminomuconate => gamma-Oxalocrotonate. 2-Aminomuconate + H2O <=> gamma-Oxalocrotonate + Ammonia (R03887, EC 3.5.99.5). Catalysed by 2-aminomuconate deaminase: APT56_24285.
5-Hydroxy-N-formylkynurenine => 5-Hydroxykynurenine. 5-Hydroxy-N-formylkynurenine + H2O <=> 5-Hydroxykynurenine + Formate (R04911, EC 3.5.1.9). Catalysed by arylformamidase: APT56_07820.
5-Hydroxyindoleacetaldehyde => 5-Hydroxyindoleacetate. 5-Hydroxyindoleacetaldehyde + NAD+ + H2O <=> 5-Hydroxyindoleacetate + H+ + NADH (R04903, EC 1.2.1.3). Catalysed by aldehyde dehydrogenase (NAD+): APT56_11500.

The pathway described above: Tryptophan metabolism - Achromobacter denitrificans
KEGG pathway adt00380
Class: Metabolism > Amino acid metabolism
